Cobalamine/B12 biosynthesis in Ectobacillus JY-23

Genome GCF_023022965.1 (Bacilli); 3 of 24 orthologous groups present.

- CysG, Uroporphyrinogen-III C-methyltransferase (COG0007; EC 2.1.1.107): MUG87_RS03650 (WP_247085618.1, 254 aa)
- PduO, Cob(II)alamin adenosyltransferase (COG2096; EC 2.5.1.17): MUG87_RS05120 (WP_247086180.1, 190 aa)
- SirB, Sirohydrochlorin ferrochelatase (COG2138; EC 4.99.1.3): MUG87_RS03645 (WP_247085616.1, 250 aa)
Not found in this genome: CobF (COG2243), CobJ (COG1010), CobM (COG2875), CobK (COG2099), CobL (COG2241), CobL (COG2242), CobH (COG2082), CobB (COG1797), CobN (COG1429), CobT2 (COG4547), BtuR (COG2109), CobQ (COG1492), CbiB (COG1270), CobY (COG2266), CobU (COG2087), CobS (COG0368), CbiK (COG4822), CbiG (COG2073), CbiD (COG1903), CobT (COG2038), CbiZ (COG1865)
